Protein glycosylation in Brachybacterium aquaticum

Class: Protein modification. Proteins placed by automatic annotation (unreviewed entries).

Other members. Genes: HNR70_001527 (A0A841AF07)
